RNA biosynthesis > transcriptional regulation > transcriptional repression > LEUNIG-SEUSS repressor complex > adapter component SEU/SLK
Glycine max, MapMan bin assignment (MapMan store resource 533)

Identifier: 15.5.51.6.2
Parent bin: RNA biosynthesis > transcriptional regulation > transcriptional repression > LEUNIG-SEUSS repressor complex

Genes assigned to this bin (9):
LOC100798031, glyma.09g146100, LOC100787437, LOC100816886, LOC547529, glyma.u036900, LOC100799771, LOC100787573, glyma.09g146200
